Organism: Homo sapiens

Components:
- PRRG1 (Transmembrane gamma-carboxyglutamic acid protein 1, UniProt O14668)
- NEDD4 (E3 ubiquitin-protein ligase NEDD4, UniProt P46934)
- HECW1 (E3 ubiquitin-protein ligase HECW1, UniProt Q76N89)
- ILDR1 (Immunoglobulin-like domain-containing receptor 1, UniProt Q86SU0)
- ARRDC1 (Arrestin domain-containing protein 1, UniProt Q8N5I2)
- ITCH (E3 ubiquitin-protein ligase Itchy homolog, UniProt Q96J02)
- FAIM2 (Protein lifeguard 2, UniProt Q9BWQ8)
- NDFIP2 (NEDD4 family-interacting protein 2, UniProt Q9NV92)
- HECW2 (E3 ubiquitin-protein ligase HECW2, UniProt Q9P2P5)

hu.MAP: huMAP3_06102.1
Evidence: machine learning method evidence used in automatic assertion (ECO:0008004)

Complex: Predicted complex ARRDC1-FAIM2-HECW1-HECW2 and others
Complex Portal accession: CPX-16809